Coenzyme A biosynthesis in Clostridium sartagoforme

Class: Cofactor biosynthesis. Proteins placed by automatic annotation (unreviewed entries).

Sub-pathway: CoA from (R)-pantothenate
Step 1 of 5: pantothenate kinase (EC 2.7.1.33). Genes: coaX (E5347_16445, A0A4S2DCZ7)
  (R)-pantothenate + ATP = (R)-4'-phosphopantothenate + ADP + H(+) [RHEA:16373]
Step 3 of 5: phosphopantothenoylcysteine decarboxylase (EC 4.1.1.36); phosphopantothenate--cysteine ligase (CTP) (EC 6.3.2.5). Genes: coaBC (E5347_03665, A0A4S2DP62)
  N-[(R)-4-phosphopantothenoyl]-L-cysteine + H(+) = (R)-4'-phosphopantetheine + CO2 [RHEA:16793]
  (R)-4'-phosphopantothenate + L-cysteine + CTP = N-[(R)-4-phosphopantothenoyl]-L-cysteine + CMP + diphosphate + H(+) [RHEA:19397]
Step 4 of 5: pantetheine-phosphate adenylyltransferase (EC 2.7.7.3). Genes: coaD (E5347_03750, A0A4V3RLP8)
  (R)-4'-phosphopantetheine + ATP + H(+) = 3'-dephospho-CoA + diphosphate [RHEA:19801]
Step 5 of 5: dephospho-CoA kinase (EC 2.7.1.24). Genes: coaE (E5347_11300, A0A4S2DJ37)
  3'-dephospho-CoA + ATP = ADP + CoA + H(+) [RHEA:18245]
